Thiamine metabolism - Streptomyces collinus
KEGG pathway sci00730
Organism: Streptomyces collinus (Prokaryotes > Bacteria > Actinomycetota > Streptomyces)
Genes are placed on KEGG's reference pathway by orthology. The organism may not use every step.
Only part of this genome's gene assignments is listed here.
Class: Metabolism > Metabolism of cofactors and vitamins

Thiamine biosynthesis, prokaryotes, AIR (+ DXP/glycine) => TMP/TPP (module M00895, partly present):
1) Sulfur-carrier protein => Adenylyl-[sulfur-carrier protein]. Reaction R07459.
2) Adenylyl-[sulfur-carrier protein] => Thiocarboxy-[sulfur-carrier protein]. Reaction R07461.
3) New starting compound: Glycine => Iminoglycine. Glycine + Oxygen <=> Iminoglycine + Hydrogen peroxide (R07463, EC 1.4.3.19). Catalysed by glycine oxidase: B446_11065.
4) 1-Deoxy-D-xylulose 5-phosphate + Iminoglycine + Thiocarboxy-[sulfur-carrier protein] => 2-[(2R,5Z)-2-Carboxy-4-methylthiazol-5(2H)-ylidene]ethyl phosphate. 1-Deoxy-D-xylulose 5-phosphate + Iminoglycine + Thiocarboxy-[sulfur-carrier protein] <=> 2-[(2R,5Z)-2-Carboxy-4-methylthiazol-5(2H)-ylidene]ethyl phosphate + Sulfur-carrier protein + 2 H2O (R10247, EC 2.8.1.10). Catalysed by thiazole synthase: thiG (B446_11075).
5) 2-[(2R,5Z)-2-Carboxy-4-methylthiazol-5(2H)-ylidene]ethyl phosphate => 2-(2-Carboxy-4-methylthiazol-5-yl)ethyl phosphate. Reaction R09977.
6) New starting compound: Aminoimidazole ribotide => 4-Amino-2-methyl-5-(phosphooxymethyl)pyrimidine. Aminoimidazole ribotide + S-Adenosyl-L-methionine <=> 4-Amino-2-methyl-5-(phosphooxymethyl)pyrimidine + 5'-Deoxyadenosine + L-Methionine + Formate + CO (R03472, EC 4.1.99.17). Catalysed by phosphomethylpyrimidine synthase: B446_18910.
7) 4-Amino-2-methyl-5-(phosphooxymethyl)pyrimidine => 4-Amino-5-hydroxymethyl-2-methylpyrimidine diphosphate. ATP + 4-Amino-2-methyl-5-(phosphooxymethyl)pyrimidine <=> ADP + 4-Amino-5-hydroxymethyl-2-methylpyrimidine diphosphate (R04509, EC 2.7.4.7). Catalysed by hydroxymethylpyrimidine/phosphomethylpyrimidine kinase: B446_26130.
8) 4-Amino-5-hydroxymethyl-2-methylpyrimidine diphosphate + 2-(2-Carboxy-4-methylthiazol-5-yl)ethyl phosphate => Thiamin monophosphate. 4-Amino-5-hydroxymethyl-2-methylpyrimidine diphosphate + 2-(2-Carboxy-4-methylthiazol-5-yl)ethyl phosphate <=> Thiamin monophosphate + Diphosphate + CO2 (R10712, EC 2.5.1.3). Catalysed by thiamine-phosphate pyrophosphorylase: thiE (B446_11045).
9) Thiamin monophosphate => Thiamin diphosphate. ATP + Thiamin monophosphate <=> ADP + Thiamin diphosphate (R00617, EC 2.7.4.16). Catalysed by thiamine-monophosphate kinase: B446_26125.

Thiamine salvage pathway, HMP/HET => TMP (module M00899, partly present):
1) 5-(2-Hydroxyethyl)-4-methylthiazole => 4-Methyl-5-(2-phosphooxyethyl)thiazole. Reaction R04448.
2) New starting compound: 4-Amino-5-hydroxymethyl-2-methylpyrimidine => 4-Amino-2-methyl-5-(phosphooxymethyl)pyrimidine. ATP + 4-Amino-5-hydroxymethyl-2-methylpyrimidine <=> ADP + 4-Amino-2-methyl-5-(phosphooxymethyl)pyrimidine (R03471, EC 2.7.1.49). Catalysed by hydroxymethylpyrimidine/phosphomethylpyrimidine kinase: B446_26130.
3) 4-Amino-2-methyl-5-(phosphooxymethyl)pyrimidine => 4-Amino-5-hydroxymethyl-2-methylpyrimidine diphosphate. Reaction R04509 (B446_26130), as in step 7 of module M00895.
4) 4-Amino-5-hydroxymethyl-2-methylpyrimidine diphosphate + 4-Methyl-5-(2-phosphooxyethyl)thiazole => Thiamin monophosphate. 4-Amino-5-hydroxymethyl-2-methylpyrimidine diphosphate + 4-Methyl-5-(2-phosphooxyethyl)thiazole <=> Diphosphate + Thiamin monophosphate (R03223, EC 2.5.1.3). Catalysed by thiamine-phosphate pyrophosphorylase: thiE.

Further reactions:
Thiamin monophosphate => Thiamine. Thiamin monophosphate + H2O <=> Thiamine + Orthophosphate (R02135, EC 3.1.3.100). Catalysed by ribosome biogenesis GTPase / thiamine phosphate phosphatase: B446_24555, B446_28885.
Thiamin diphosphate => Thiamin monophosphate. Thiamin diphosphate + H2O <=> Thiamin monophosphate + Orthophosphate (R00615, EC 3.6.1.-). Catalysed by ribosome biogenesis GTPase / thiamine phosphate phosphatase: B446_24555, B446_28885.
Thiamin diphosphate => Thiamin triphosphate. Thiamin diphosphate + ADP <=> Thiamin triphosphate + AMP (R11319, EC 2.7.4.3). Catalysed by adenylate kinase: adk (B446_22160).
D-Glyceraldehyde 3-phosphate + Pyruvate => 1-Deoxy-D-xylulose 5-phosphate. Pyruvate + D-Glyceraldehyde 3-phosphate <=> 1-Deoxy-D-xylulose 5-phosphate + CO2 (R05636, EC 2.2.1.7). Catalysed by 1-deoxy-D-xylulose-5-phosphate synthase: B446_28225, B446_29710, B446_30870.
[Enzyme]-cysteine + L-Cysteine => [Enzyme]-S-sulfanylcysteine. [Enzyme]-cysteine + L-Cysteine <=> [Enzyme]-S-sulfanylcysteine + L-Alanine (R07460, EC 2.8.1.7). Catalysed by cysteine desulfurase: B446_01985, B446_11290, B446_25735, B446_33305.
